Organism: Sus scrofa

Receptors in cell-cell communication lists:
- ENG (Endoglin): listed by ConnectomeDB2025; inferred from the human pair; PMID 21708981
- LRP1: listed by ConnectomeDB2025; inferred from the human pair; PMID 36028175
- STAB1: listed by ConnectomeDB2025; inferred from the human pair; PMID 16670288
- VCAM1: listed by ConnectomeDB2025; inferred from the human pair; PMID 17178915

Ligand: SPARC
Protein name: SPARC